Solute transport > porins > outer membrane porin (OEP24)
Cucumis sativus L., MapMan bin assignment (PLAZA 5.0)

Identifier: 24.4.4
Parent bin: Solute transport > porins

Genes assigned to this bin (1):
- CsaV3_3G045020
